Bacterial cellulose biosynthesis in Pelagibacterium luteolum

Class: Glycan metabolism. Proteins placed by automatic annotation (unreviewed entries).

Member: cellulose synthase (UDP-forming) (EC 2.4.1.12). Genes: SAMN04487974_1226 (A0A1G7ZQW6)
  [(1->4)-beta-D-glucosyl](n) + UDP-alpha-D-glucose = [(1->4)-beta-D-glucosyl](n+1) + UDP + H(+) [RHEA:19929]
Other members. Genes: SAMN04487974_1225 (A0A1G7ZR66)
